Protein processing in endoplasmic reticulum - Nitrosopumilus piranensis
KEGG pathway nid04141
Organism: Nitrosopumilus piranensis (Prokaryotes > Archaea > Nitrososphaerota > Nitrosopumilus)
The steps and any description are KEGG's general ones. This genome's genes are matched to them by orthology.
Only part of this genome's gene assignments is listed here.
Class: Genetic Information Processing > Folding, sorting and degradation

Genes
NPIRD3C_0146: Oligosaccharyl transferase STT3 subunit [K07151; EC 2.4.99.18]
NPIRD3C_0330: Heat shock protein Hsp20 [K13993]
NPIRD3C_2123: Heat shock protein HSP20 [K13993]
